One subsystem of EMBL GEMs Nocardia donostiensis W9944, a genome-scale metabolic model of Nocardia donostiensis W9944: 3 reactions and 10 genes.
The model file names no subsystems; reactions are grouped by the subsystem or pathway that their identifiers have in BiGG, VMH, KEGG or MetaCyc, so a group may be only a fragment of its pathway.

reaction | equation | compartment | EC | gene rule | PMID
Acyl-CoA dehydrogenase (butanoyl-CoA) | Crotonoyl-CoA + H+ + NADH => Butanoyl-CoA + NAD+ | cytosol | 1.3.99.2 | WP_077115309.1 or WP_077120304.1 or WP_081513481.1 or WP_081514193.1 or WP_081514418.1 | -
Acyl-CoA dehydrogenase (hexanoyl-CoA) | H+ + Trans-Hex-2-enoyl-CoA + NADH => Hexanoyl-CoA (n-C6:0CoA) + NAD+ | cytosol | 1.3.1.44 | WP_077115309.1 or WP_081513481.1 or WP_081514418.1 | -
Fatty acid  CoA ligase  tetradecanoate | ATP + CoA + Tetradecanoate (n-C14:0) => AMP + Diphosphate + Tetradecanoyl-CoA (n-C14:0CoA) | cytosol | - | WP_077115321.1 or WP_077120184.1 or WP_081514321.1 or WP_081514560.1 or WP_081514829.1 | -

Subsystem: Fatty Acid Degradation